Pentose phosphate pathway in Thioclava indica DT23 4
Subsystem of EMBL GEMs Thioclava indica DT23 4, a genome-scale metabolic model of Thioclava indica DT23 4. It holds 14 reactions and 13 genes.
The model file names no subsystems; reactions are grouped by the subsystem or pathway that their identifiers have in BiGG, VMH, KEGG or MetaCyc, so a group may be only a fragment of its pathway.

reaction | equation | compartment | EC | gene rule | PMID
Sedoheptulose 1,7-bisphosphate D-glyceraldehyde-3-phosphate-lyase | Sedoheptulose 1,7-bisphosphate ⇌ Dihydroxyacetone phosphate + D-Erythrose 4-phosphate | cytosol | 4.1.2.13 | WP_038130914.1 or WP_038131083.1 | -
Transaldolase | Glyceraldehyde 3-phosphate + Sedoheptulose 7-phosphate ⇌ D-Erythrose 4-phosphate + D-Fructose 6-phosphate | cytosol | 2.2.1.2 | WP_038128314.1 | -
Transketolase | D-Erythrose 4-phosphate + D-Xylulose 5-phosphate ⇌ D-Fructose 6-phosphate + Glyceraldehyde 3-phosphate | cytosol | 2.2.1.1 | WP_038129400.1 or WP_038131158.1 | -
Transketolase | Alpha-D-Ribose 5-phosphate + D-Xylulose 5-phosphate ⇌ Glyceraldehyde 3-phosphate + Sedoheptulose 7-phosphate | cytosol | 2.2.1.1 | WP_038129400.1 or WP_038131158.1 | -
Glucose 6-phosphate dehydrogenase | D-Glucose 6-phosphate + NADP+ ⇌ 6-phospho-D-glucono-1,5-lactone + H+ + NADPH | cytosol | 1.1.1.49 | WP_038131177.1 | -
6-phosphogluconolactonase | 6-phospho-D-glucono-1,5-lactone + H2O → 6-Phospho-D-gluconate + H+ | cytosol | 3.1.1.31 | WP_038131176.1 | -
6-phosphogluconate dehydratase | 6-Phospho-D-gluconate → 2-Dehydro-3-deoxy-D-gluconate 6-phosphate + H2O | cytosol | 4.2.1.12 | WP_038128889.1 or WP_038131181.1 | -
2-dehydro-3-deoxy-phosphogluconate aldolase | 2-Dehydro-3-deoxy-D-gluconate 6-phosphate → Glyceraldehyde 3-phosphate + Pyruvate | cytosol | 4.1.2.55 | WP_038131185.1 | -
Phosphogluconate dehydrogenase | 6-Phospho-D-gluconate + NADP+ → CO2 + NADPH + D-Ribulose 5-phosphate | cytosol | 1.1.1.44 | WP_038130808.1 | -
Ribulose 5-phosphate 3-epimerase | D-Ribulose 5-phosphate ⇌ D-Xylulose 5-phosphate | cytosol | 5.1.3.1 | WP_038131076.1 | -
Ribose-5-phosphate isomerase | Alpha-D-Ribose 5-phosphate ⇌ D-Ribulose 5-phosphate | cytosol | 5.3.1.6 | WP_038131203.1 | -
Glucose 6 phosphate isomerase | D-Glucose 6-phosphate ⇌ Beta D glucose 6 phosphate | cytosol | 5.3.1.9 | - | -
Beta-D-Glucose-6-phosphate NADP+ 1-oxoreductase | NADP+ + Beta D glucose 6 phosphate → 6-phospho-D-glucono-1,5-lactone + H+ + NADPH | cytosol | 1.1.1.49 | WP_038131177.1 | -
Sedoheptulose-bisphosphatase | H2O + Sedoheptulose 1,7-bisphosphate → Phosphate + Sedoheptulose 7-phosphate | cytosol | 3.1.3.37 | - | -